4-aminobutanoate degradation in Hirundo rustica rustica

Class: Amino-acid degradation. Proteins placed by automatic annotation (unreviewed entries).

Member: succinate-semialdehyde dehydrogenase (NAD(+)) (EC 1.2.1.24); succinate-semialdehyde dehydrogenase [NAD(P)(+)] (EC 1.2.1.16). Genes: DUI87_08461 (A0A3M0KTJ4)
  succinate semialdehyde + NAD(+) + H2O = succinate + NADH + 2 H(+) [RHEA:13217]
